Organism: Holospora undulata HU1. Proteins placed by automatic annotation (unreviewed entries).

Member: 3-deoxy-8-phosphooctulonate synthase (EC 2.5.1.55). Genes: kdsA (K737_300517, A0A061JGC9)
  D-arabinose 5-phosphate + phosphoenolpyruvate + H2O = 3-deoxy-alpha-D-manno-2-octulosonate-8-phosphate + phosphate [RHEA:14053]

Pathway: lipopolysaccharide biosynthesis (bacterial outer membrane biogenesis) in Holospora undulata HU1.
